Histidine metabolism in Bacteroides sartorii JCM 17136
Subsystem of AGORA2 Bacteroides sartorii JCM 17136, a genome-scale metabolic model of Bacteroides sartorii JCM 17136, version 2.01. It holds 14 reactions and 18 genes.

1. ATP phosphoribosyltransferase (ATPPRT), EC 2.4.2.17
   ATP + 5-Phospho-alpha-D-ribose 1-diphosphate => Diphosphate + 1-(5-Phosphoribosyl)-ATP  (cytosol)
   Genes: Bacteroides_sartorii_JCM_17136__.RAST.CDS.5344

2. phosphoribosyl-ATP pyrophosphatase (PRATPP), EC 3.6.1.31
   H2O + 1-(5-Phosphoribosyl)-ATP => H+ + Diphosphate + 1-(5-Phosphoribosyl)-AMP  (cytosol)
   Genes: Bacteroides_sartorii_JCM_17136__.RAST.CDS.598 and Bacteroides_sartorii_JCM_17136__.RAST.CDS.598

3. phosphoribosyl-AMP cyclohydrolase (PRAMPC), EC 3.5.4.19
   H2O + 1-(5-Phosphoribosyl)-AMP => 1-(5-Phosphoribosyl)-5-[(5-phosphoribosylamino)methylideneamino]imidazole-4-carboxamide  (cytosol)
   Genes: Bacteroides_sartorii_JCM_17136__.RAST.CDS.598 and Bacteroides_sartorii_JCM_17136__.RAST.CDS.598

4. 1-(5-phosphoribosyl)-5-[(5-phosphoribosylamino)methylideneamino)imidazole-4-carboxamide isomerase (PRMICI), EC 5.3.1.16
   1-(5-Phosphoribosyl)-5-[(5-phosphoribosylamino)methylideneamino]imidazole-4-carboxamide <=> 5-[(5-phospho-1-deoxyribulos-1-ylamino)methylideneamino]-1-(5-phosphoribosyl)imidazole-4-carboxamide  (cytosol)
   Genes: Bacteroides_sartorii_JCM_17136__.RAST.CDS.595

5. Imidazole-glycerol-3-phosphate synthase (IG3PS), EC 2.4.2.-
   L-glutamine + 5-[(5-phospho-1-deoxyribulos-1-ylamino)methylideneamino]-1-(5-phosphoribosyl)imidazole-4-carboxamide => 5-Amino-1-(5-Phospho-D-ribosyl)imidazole-4-carboxamide + D-erythro-1-(Imidazol-4-yl)glycerol 3-phosphate + L-glutamate + H+  (cytosol)
   Genes: Bacteroides_sartorii_JCM_17136__.RAST.CDS.594 and Bacteroides_sartorii_JCM_17136__.RAST.CDS.596

6. imidazoleglycerol-phosphate dehydratase (IGPDH), EC 4.2.1.19
   D-erythro-1-(Imidazol-4-yl)glycerol 3-phosphate => H2O + 3-(Imidazol-4-yl)-2-oxopropyl phosphate  (cytosol)
   Genes: Bacteroides_sartorii_JCM_17136__.RAST.CDS.5349

7. Histidinol-phosphate aminotransferase (EC 2.6.1.9) (HSTPTr)
   2-Oxoglutarate + L-Histidinol phosphate <=> L-glutamate + 3-(Imidazol-4-yl)-2-oxopropyl phosphate  (cytosol)
   Genes: Bacteroides_sartorii_JCM_17136__.RAST.CDS.5348 and Bacteroides_sartorii_JCM_17136__.RAST.CDS.3044

8. histidinol-phosphatase (HISTP), EC 3.1.3.15
   H2O + L-Histidinol phosphate => L-Histidinol + phosphate  (cytosol)
   Genes: Bacteroides_sartorii_JCM_17136__.RAST.CDS.5349

9. L-histidinol:NAD+ oxidoreductase (HISTDOX)
   L-Histidinol + NAD+ <=> H+ + L-Histidinal + NADH  (cytosol)
   Genes: Bacteroides_sartorii_JCM_17136__.RAST.CDS.5346 or Bacteroides_sartorii_JCM_17136__.RAST.CDS.5347 or Bacteroides_sartorii_JCM_17136__.RAST.CDS.5345

10. L-histidinal:NAD+ oxidoreductase (HISTLOX)
   H2O + L-Histidinal + NAD+ => 2 H+ + L-histidine + NADH  (cytosol)
   Genes: Bacteroides_sartorii_JCM_17136__.RAST.CDS.5345 or Bacteroides_sartorii_JCM_17136__.RAST.CDS.5346 or Bacteroides_sartorii_JCM_17136__.RAST.CDS.5347

11. Histidase (HISD), EC 4.3.1.3
   L-histidine => Ammonium + Urocanate  (cytosol)
   Genes: Bacteroides_sartorii_JCM_17136__.RAST.CDS.3132 or Bacteroides_sartorii_JCM_17136__.RAST.CDS.3131

12. Urocanase (URCN), EC 4.2.1.49
   H2O + Urocanate => 4-Imidazolone-5-propanoate  (cytosol)
   Genes: Bacteroides_sartorii_JCM_17136__.RAST.CDS.3126

13. Imidazolonepropionase (IZPN), EC 3.5.2.7
   4-Imidazolone-5-propanoate + H2O => N-Formimidoyl-L-glutamate + H+  (cytosol)
   Genes: Bacteroides_sartorii_JCM_17136__.RAST.CDS.3128 or Bacteroides_sartorii_JCM_17136__.RAST.CDS.3129

14. iad[c] amidohydrolase (INHINDH), EC 3.5.1.4
   H2O + Indole-3-acetamide => indole-3-acetate + Ammonium  (cytosol)
   Genes: Bacteroides_sartorii_JCM_17136__.RAST.CDS.4801 or Bacteroides_sartorii_JCM_17136__.RAST.CDS.436

Genes: Bacteroides_sartorii_JCM_17136__.RAST.CDS.5344, Bacteroides_sartorii_JCM_17136__.RAST.CDS.3132, Bacteroides_sartorii_JCM_17136__.RAST.CDS.3131, Bacteroides_sartorii_JCM_17136__.RAST.CDS.5346, Bacteroides_sartorii_JCM_17136__.RAST.CDS.5347, Bacteroides_sartorii_JCM_17136__.RAST.CDS.5345, Bacteroides_sartorii_JCM_17136__.RAST.CDS.5349, Bacteroides_sartorii_JCM_17136__.RAST.CDS.5348, Bacteroides_sartorii_JCM_17136__.RAST.CDS.3044, Bacteroides_sartorii_JCM_17136__.RAST.CDS.594, Bacteroides_sartorii_JCM_17136__.RAST.CDS.596, Bacteroides_sartorii_JCM_17136__.RAST.CDS.4801, Bacteroides_sartorii_JCM_17136__.RAST.CDS.436, Bacteroides_sartorii_JCM_17136__.RAST.CDS.3128, Bacteroides_sartorii_JCM_17136__.RAST.CDS.3129, Bacteroides_sartorii_JCM_17136__.RAST.CDS.598, Bacteroides_sartorii_JCM_17136__.RAST.CDS.595, Bacteroides_sartorii_JCM_17136__.RAST.CDS.3126